Pentose phosphate pathway in Siansivirga zeaxanthinifaciens CC-SAMT-1

Genome GCF_000941055.1 (Bacteroidota); 4 of 8 orthologous groups present.

- Rpe, Ribulose-5-phosphate 3-epimerase (COG0036; EC 5.1.3.1): AW14_RS07875 (WP_044638318.1, 220 aa)
- RpiB, Ribose 5-phosphate isomerase B (COG0698; EC 5.3.1.6): AW14_RS03845 (WP_044637619.1, 144 aa)
- TktA, Transketolase (COG0021; EC 2.2.1.1): AW14_RS01835 (WP_044637260.1, 678 aa)
- TalB, Transaldolase (COG0176; EC 2.2.1.2): AW14_RS01830 (WP_044637259.1, 218 aa)
Not found in this genome: Zwf (COG0364), Pgl (COG0363), Gnd (COG0362), RpiA (COG0120)
